Pathway: Galactose metabolism - Folsomia candida
KEGG pathway fcd00052
Organism: Folsomia candida (Eukaryotes > Animals > other Arthropods > Springtails)
The steps and any description are KEGG's general ones. This genome's genes are matched to them by orthology.
Class: Metabolism > Carbohydrate metabolism

[Galactose degradation, Leloir pathway, galactose => alpha-D-glucose-1P (module M00632, complete in this genome)]
1. D-Galactose <=> alpha-D-Galactose (R10619, EC 5.1.3.3). Catalysed by aldose 1-epimerase: 110861152, 110859190, 110844935.
2. alpha-D-Galactose => alpha-D-Galactose 1-phosphate. ATP + alpha-D-Galactose <=> ADP + alpha-D-Galactose 1-phosphate (R01092, EC 2.7.1.6). Catalysed by galactokinase: 110842129.
3. alpha-D-Galactose 1-phosphate + UDP-glucose <=> UDP-alpha-D-galactose + D-Glucose 1-phosphate. UDP-glucose + alpha-D-Galactose 1-phosphate <=> D-Glucose 1-phosphate + UDP-alpha-D-galactose (R00955, EC 2.7.7.12). Catalysed by UDPglucose--hexose-1-phosphate uridylyltransferase: Galt (110844229).
4. UDP-alpha-D-galactose <=> UDP-glucose. UDP-glucose <=> UDP-alpha-D-galactose (R00291, EC 5.1.3.2). Catalysed by UDP-glucose 4-epimerase: 110848748, 110848483.

[Further reactions]
- D-Tagatose 6-phosphate <=> D-Tagatose 1,6-bisphosphate. D-Tagatose 6-phosphate + ATP <=> D-Tagatose 1,6-bisphosphate + ADP (R03236, EC 2.7.1.11). Catalysed by 6-phosphofructokinase 1: Pfk (110850757).
- D-Tagatose 6-phosphate <=> D-Tagatose 1,6-bisphosphate. CTP + D-Tagatose 6-phosphate <=> CDP + D-Tagatose 1,6-bisphosphate (R03237, EC 2.7.1.11). Catalysed by 6-phosphofructokinase 1: Pfk.
- D-Tagatose 6-phosphate <=> D-Tagatose 1,6-bisphosphate. UTP + D-Tagatose 6-phosphate <=> UDP + D-Tagatose 1,6-bisphosphate (R03238, EC 2.7.1.11). Catalysed by 6-phosphofructokinase 1: Pfk.
- D-Tagatose 6-phosphate <=> D-Tagatose 1,6-bisphosphate. ITP + D-Tagatose 6-phosphate <=> IDP + D-Tagatose 1,6-bisphosphate (R03239, EC 2.7.1.11). Catalysed by 6-phosphofructokinase 1: Pfk.
- Lactose => alpha-D-Glucose + D-Galactose. Lactose + H2O <=> alpha-D-Glucose + D-Galactose (R01678, EC 3.2.1.23). Catalysed by beta-galactosidase: 110859761.
- alpha-D-Glucose <=> alpha-D-Glucose 6-phosphate. ATP + alpha-D-Glucose <=> ADP + alpha-D-Glucose 6-phosphate (R01786, EC 2.7.1.1). Catalysed by hexokinase: 110852866, 110859816.
- Sucrose => D-Glucose + D-Fructose. Sucrose + H2O <=> D-Fructose + D-Glucose (R00801, EC 3.2.1.20). Catalysed by alpha-glucosidase: 110849515; maltase-glucoamylase: 110843079; lysosomal alpha-glucosidase: 110848322, 110845863.
- D-Glucose 1-phosphate <=> UDP-glucose. UTP + D-Glucose 1-phosphate <=> Diphosphate + UDP-glucose (R00289, EC 2.7.7.9). Catalysed by UTP--glucose-1-phosphate uridylyltransferase: UGP (110848734).
- D-Glucose 1-phosphate <=> alpha-D-Glucose 6-phosphate (R00959, EC 5.4.2.2). Catalysed by phosphoglucomutase: Pgm1 (110851699); phosphoglucomutase / phosphopentomutase: Pgm2a (110850634).

[Compounds on the reference map, across all species]
UDP-glucose; D-Glucose; UDP-alpha-D-galactose; D-Fructose 6-phosphate; Sucrose; D-Fructose; D-Glucose 1-phosphate; Glycerone phosphate; Glycerol; D-Glyceraldehyde 3-phosphate; D-Galactose; myo-Inositol; D-Mannose; Lactose; alpha-D-Glucose; alpha-D-Galactose 1-phosphate; Raffinose; D-Glyceraldehyde; alpha-D-Glucose 6-phosphate; D-Sorbitol; D-Tagatose; D-Galactonate; alpha-D-Galactose; D-Tagatose 6-phosphate; D-Galactose 6-phosphate; N-Acetyl-D-galactosamine; 2-Dehydro-3-deoxy-D-galactonate; alpha-D-Galactosyl-(1->3)-1D-myo-inositol; 2-Dehydro-3-deoxy-6-phospho-D-galactonate; Stachyose; Galactitol; D-Galactosamine; D-Galactono-1,5-lactone; D-Galactono-1,4-lactone; UDP-alpha-D-galactofuranose; D-Tagatose 1,6-bisphosphate; Lactose 6'-phosphate; Melibiitol; Epimelibiose; 3-beta-D-Galactosyl-sn-glycerol; Melibiose; D-Gal alpha 1->6D-Gal alpha 1->6D-Glucose; Galactan; Galactitol 1-phosphate; N-Acetyl-D-galactosamine 6-phosphate; D-Galactosamine 6-phosphate

[Modules complete in this genome]
- Galactose degradation, Leloir pathway, galactose => alpha-D-glucose-1P (M00632)
- UDP-Gal biosynthesis, Gal => UDP-Gal (M00554)

[Related pathways]
- Glycolysis / Gluconeogenesis; Pentose phosphate pathway; Pentose and glucuronate interconversions; Fructose and mannose metabolism; Amino sugar and nucleotide sugar metabolism
